272917.10 (emmamglass/ProbioticsAndWomensHealth): Propanoate metabolism
Organism: Planococcus chinensis
5 reactions and 5 genes.
The model file names no subsystems; reactions are grouped by the subsystem or pathway that their identifiers have in BiGG, VMH, KEGG or MetaCyc, so a group may be only a fragment of its pathway.
Gene identifiers with a prefix, such as pgq:FK545_06335, appear to be sequence matches in KEGG and can belong to other species.

- Acetate + Acetoacetyl-CoA ⇌ Acetyl-CoA + Acetoacetate in the cytosol. Acetoacetyl-CoA:acetate CoA-transferase (EC 2.8.3.-, 2.8.3.8), encoded by pgq:FK545_06335.
- Propionate + ATP ⇌ Propionyl phosphate + ADP in the cytosol. ATP:propanoate phosphotransferase (EC 2.7.2.1, 2.7.2.15), encoded by achr:C2U31_11105.
- ATP + Propionate → Propionyladenylate + PPi in the cytosol. ATP:propanoate adenyltransferase (EC 6.2.1.1, 6.2.1.17), encoded by pdg:BCM40_10120 or play:DNR44_014215.
- CoA + Propionyladenylate ⇌ AMP + H+ + Propionyl-CoA in the cytosol. Propionyladenylate:Coa Propionyltransferase (EC 6.2.1.1, 6.2.1.17), encoded by pdg:BCM40_10120 or play:DNR44_014215.
- Glycerone-phosphate → Phosphate + 2-Oxopropanal in the cytosol. Glycerone-Phosphate Phosphate-Lyase (Methylglyoxal-Forming) (EC 4.2.3.3), encoded by pana:BBH88_10350.

Genes: pgq:FK545_06335, achr:C2U31_11105, pdg:BCM40_10120, play:DNR44_014215, pana:BBH88_10350